# Nucleotide metabolism > deoxynucleotides > catabolism > dCMP deaminase

Organism: Amborella trichopoda
Source: MapMan bin assignment (PLAZA 5.0)

Genes assigned to this bin (1):
- ATR0561G278

Identifier: 6.3.3.1
Parent bin: Nucleotide metabolism > deoxynucleotides > catabolism
